Cytoskeleton in muscle cells - Pirellula staleyi
KEGG pathway psl04820
Organism: Pirellula staleyi (Prokaryotes > Bacteria > Planctomycetota > Pirellula)
Projected from a reference pathway through KEGG orthologs, so not all of it need apply to this organism.
Class: Cellular Processes > Cell motility

[Genes]
- Psta_2206: hypothetical protein [K19720]
- Psta_2864: enolase [K01689; EC 4.2.1.11]
